Glycine and Serine Metabolism in Bacillus gobiensis FJAT 4402
Subsystem of EMBL GEMs Bacillus gobiensis FJAT 4402, a genome-scale metabolic model of Bacillus gobiensis FJAT 4402. It holds 10 reactions and 14 genes.
The model file names no subsystems; reactions are grouped by the subsystem or pathway that their identifiers have in BiGG, VMH, KEGG or MetaCyc, so a group may be only a fragment of its pathway.

- NADP+ + D-Serine <-> 2-Aminomalonate semialdehyde + H+ + NADPH in the cytosol. D-serine dehydrogenase, encoded by WP_053605839.1.
- NADP+ + L-Serine <-> 2-Aminomalonate semialdehyde + H+ + NADPH in the cytosol. L-serine dehydrogenase (EC 1.1.1.276), encoded by WP_053605839.1 or WP_053606005.1.
- ATP + (R)-Glycerate -> D-Glycerate 2-phosphate + ADP + H+ in the cytosol. Glycerate kinase (EC 2.7.1.31), encoded by WP_053606168.1.
- 3-Phospho-D-glycerate + NAD+ -> 3-Phosphohydroxypyruvate + H+ + NADH in the cytosol. Phosphoglycerate dehydrogenase (EC 1.1.1.95), encoded by WP_053603205.1 or WP_098945296.1.
- 3-Phosphohydroxypyruvate + L-Glutamate -> 2-Oxoglutarate + O-Phospho-L-serine in the cytosol. Phosphoserine transaminase (EC 2.6.1.52), encoded by WP_053602358.1.
- H2O + O-Phospho-L-serine -> Phosphate + L-Serine in the cytosol. Phosphoserine phosphatase (L-serine) (EC 3.1.3.3), encoded by WP_053605690.1.
- L-Serine + 5,6,7,8-Tetrahydrofolate <-> Glycine + H2O + 5,10-Methylenetetrahydrofolate in the cytosol. Glycine hydroxymethyltransferase, reversible (EC 2.1.2.1), encoded by WP_053604545.1 or WP_053604960.1 or WP_053605887.1.
- L-Serine -> Ammonium + Pyruvate in the cytosol. L-serine deaminase (EC 4.3.1.19), encoded by WP_053602049.1 or (WP_053605885.1 and WP_053605886.1).
- D-Serine -> Ammonium + Pyruvate in the cytosol. D-serine deaminase (EC 4.3.1.18), encoded by WP_053604677.1.
- NAD+ + L-Threonine -> L-2-Amino-3-oxobutanoate + H+ + NADH in the cytosol. L-threonine dehydrogenase (EC 1.1.1.103), no gene assigned.